Organism: Musa acuminata
Source: MapMan bin assignment (PLAZA 5.0)

Genes assigned to this bin (2):
- Ma06_g18100
- Ma10_g11980

MapMan bin: Amino acid metabolism > biosynthesis > pyruvate family > pyruvate-derived amino acids > acetolactate synthase complex > catalytic subunit
Identifier: 4.1.3.2.1.1
Parent bin: Amino acid metabolism > biosynthesis > pyruvate family > pyruvate-derived amino acids > acetolactate synthase complex
